Molybdopterin biosynthesis in Pirellulimonas nuda

Class: Cofactor biosynthesis. Proteins placed by automatic annotation (unreviewed entries).

Member: molybdopterin molybdotransferase (EC 2.10.1.1). Genes: moeA (Pla175_45050, A0A518DHY1)
  adenylyl-molybdopterin + molybdate = Mo-molybdopterin + AMP + H(+) [RHEA:35047]
Member: GTP 3',8-cyclase (EC 4.1.99.22); molybdopterin synthase (EC 2.8.1.12). Genes: moaA (Pla175_35390, A0A518DFA2)
  GTP + AH2 + S-adenosyl-L-methionine = (8S)-3',8-cyclo-7,8-dihydroguanosine 5'-triphosphate + 5'-deoxyadenosine + L-methionine + A + H(+) [RHEA:49576]
  2 [molybdopterin-synthase sulfur-carrier protein]-C-terminal-Gly-aminoethanethioate + cyclic pyranopterin phosphate + H2O = molybdopterin + 2 [molybdopterin-synthase sulfur-carrier protein]-C-terminal Gly-Gly + 2 H(+) [RHEA:26333]
Member: cyclic pyranopterin monophosphate synthase (EC 4.6.1.17). Genes: moaC1 (Pla175_39870, A0A518DGH3)
  (8S)-3',8-cyclo-7,8-dihydroguanosine 5'-triphosphate = cyclic pyranopterin phosphate + diphosphate [RHEA:49580]
Other members. Genes: moaB (Pla175_04340, A0A518D6L2)
